Pathway: Acarbose and validamycin biosynthesis - Flavobacterium crocinum
KEGG pathway fcr00525
Organism: Flavobacterium crocinum (Prokaryotes > Bacteria > Bacteroidota > Flavobacterium)
Derived from the reference map by orthology, which does not show that the pathway is active here.
Class: Metabolism > Biosynthesis of other secondary metabolites

Reactions:
- D-Glucose 1-phosphate => dTDP-glucose. dTTP + D-Glucose 1-phosphate <=> Diphosphate + dTDP-glucose (R02328, EC 2.7.7.24). Catalysed by glucose-1-phosphate thymidylyltransferase: rfbA (HYN56_01715), HYN56_05425, HYN56_13010.
- dTDP-glucose => dTDP-4-oxo-6-deoxy-D-glucose. dTDP-glucose <=> dTDP-4-oxo-6-deoxy-D-glucose + H2O (R06513, EC 4.2.1.46). Catalysed by dTDP-glucose 4,6-dehydratase: rfbB (HYN56_01840), HYN56_05275.

Compounds on the reference map, across all species:
D-Glucose 1-phosphate; dTDP-glucose; dTDP-4-amino-4,6-dideoxy-D-glucose; Acarbose; dTDP-4-oxo-6-deoxy-D-glucose; Validamycin A; 2-epi-5-epi-Valiolone; 2-epi-5-epi-Valiolone 7-phosphate; 5-epi-Valiolone 7-phosphate; 5-epi-Valiolone; 2-Keto-5-epi-valiolone; Valienone; Valienone 7-phosphate; Salbostatin; Cetoniacytone A; Validoxylamine A; alpha-D-Sedoheptulopyranose 7-phosphate; Acarbose 7IV-phosphate; 5-epi-Valiolol 7-phosphate; 1-epi-Valienol 7-phosphate; 1,7-Diphospho-1-epi-valienol; NDP-1-epi-valienol 7-phosphate; dTDP-acarviose-7-phosphate; 1-epi-Valienol 1-phosphate; NDP-1-epi-valienol; Salbostatin 6'-phosphate; Validamine 7-phosphate; Validone 7-phosphate; Validoxylamine A 7'-phosphate; 2-Amino-5-epi-valiolone; 2-Aminovalienone; Cetoniacytone B; Validamycin B; Valienol 1-phosphate; GDP-valienol; Valienol 7-phosphate

Related pathways:
- Pentose phosphate pathway; Amino sugar and nucleotide sugar metabolism
